A KEGG organism pathway
Organism: Iodobacter fluviatilis (Prokaryotes > Bacteria > Betaproteobacteria > Iodobacter)
Projected from a reference pathway through KEGG orthologs, so not all of it need apply to this organism.
Only part of this genome's gene assignments is listed here.

## Interactions and regulation (reference wiring, genes placed by orthology)
  C1H71_01290 [cheA]/C1H71_15420 [cheA]/C1H71_15470 [cheA] activates C1H71_01280 [cheY] group (C1H71_01280 [cheY], C1H71_03995 [cheY], C1H71_15430 [cheY], C1H71_15465 [cheY]), C1H71_01310 [cheB]/C1H71_15495 [cheB]/C1H71_19355 [cheB] and C1H71_15435 [cheV]/C1H71_15440 [cheV] by phosphorylation.
  C1H71_01310 [cheB]/C1H71_15495 [cheB]/C1H71_19355 [cheB] activates and inhibits C1H71_00905 [mcp] group (C1H71_00905 [mcp], C1H71_01000 [mcp], C1H71_01260 [mcp], C1H71_01270 [mcp], C1H71_01295 [mcp], C1H71_01975 [mcp], C1H71_01985 [mcp], C1H71_03055 [mcp], C1H71_03415 [mcp], C1H71_04905 [mcp], C1H71_04915 [mcp], C1H71_04975 [mcp], C1H71_05375 [mcp], C1H71_05985 [mcp], C1H71_08945 [mcp], C1H71_09975 [mcp], C1H71_13790 [mcp], C1H71_13910 [mcp], C1H71_14225 [mcp], C1H71_15460 [mcp], C1H71_15480 [mcp], C1H71_15835 [mcp], C1H71_17265 [mcp], C1H71_19340 [mcp], C1H71_19625 [mcp], C1H71_19710 [mcp]) and C1H71_05605 [aer] by demethylation.
  C1H71_05605 [aer] activates the complex of C1H71_01275 [cheW] group (C1H71_01275 [cheW], C1H71_01300 [cheW], C1H71_15475 [cheW], C1H71_19345 [cheW]) + C1H71_01290 [cheA]/C1H71_15420 [cheA]/C1H71_15470 [cheA].
  C1H71_00905 [mcp] group activates the complex of C1H71_01275 [cheW] group + C1H71_01290 [cheA]/C1H71_15420 [cheA]/C1H71_15470 [cheA].
  C1H71_01280 [cheY] group acts indirectly on the complex of C1H71_11785 [fliN] + C1H71_11780 [fliM] + C1H71_15515 [fliG].
  C1H71_01280 [cheY] group dissociates from C1H71_17600 [cheC].
  C1H71_17600 [cheC] binds C1H71_15490 [cheD]/C1H71_19350 [cheD].
  C1H71_15490 [cheD]/C1H71_19350 [cheD] activates C1H71_00905 [mcp] group and C1H71_05605 [aer].
  The complex of C1H71_11785 [fliN] + C1H71_11780 [fliM] + C1H71_15515 [fliG] acts indirectly on the complex of motC + C1H71_16565 [motB].
  C1H71_01305 [cheR]/C1H71_01335 [cheR]/C1H71_15485 [cheR] activates and inhibits C1H71_00905 [mcp] group and C1H71_05605 [aer] by methylation.
  C1H71_15425 [cheZ] inhibits C1H71_01280 [cheY] group by dephosphorylation.
  C1H71_11785 [fliN] inhibits C1H71_01280 [cheY] group by dephosphorylation.
  Dipeptide activates C1H71_07610 [dppA].

## Genes
  C1H71_01305: chemotaxis protein [K00575; EC 2.1.1.80]
  C1H71_01335: chemotaxis protein CheR [K00575; EC 2.1.1.80]
  C1H71_15485: chemotaxis protein CheR [K00575; EC 2.1.1.80]
  C1H71_15515: flagellar motor switch protein FliG [K02410]
  C1H71_11780: flagellar motor switch protein FliM [K02416]
  C1H71_11785: flagellar motor switch protein FliN [K02417]
  motC (C1H71_11720): flagellar motor protein [K02556]
  C1H71_16565: flagellar motor protein MotD [K02557]
  C1H71_00905: hypothetical protein [K03406]
  C1H71_01000: hypothetical protein [K03406]
  C1H71_01260: hypothetical protein [K03406]
  C1H71_01270: methyl-accepting chemotaxis protein [K03406]
  C1H71_01295: methyl-accepting chemotaxis protein [K03406]
  C1H71_01975: hypothetical protein [K03406]
  C1H71_01985: hypothetical protein [K03406]
  C1H71_03055: hypothetical protein [K03406]
  C1H71_03415: methyl-accepting chemotaxis protein [K03406]
  C1H71_04905: hypothetical protein [K03406]
  C1H71_04915: methyl-accepting chemotaxis protein [K03406]
  C1H71_04975: methyl-accepting chemotaxis protein [K03406]
  C1H71_05375: hypothetical protein [K03406]
  C1H71_05985: methyl-accepting chemotaxis protein [K03406]
  C1H71_08945: hypothetical protein [K03406]
  C1H71_09975: hypothetical protein [K03406]
  C1H71_13790: methyl-accepting chemotaxis protein [K03406]
  C1H71_13910: methyl-accepting chemotaxis protein [K03406]
  C1H71_14225: hypothetical protein [K03406]
  C1H71_15460: hypothetical protein [K03406]
  C1H71_15480: diguanylate cyclase [K03406]
  C1H71_15835: hypothetical protein [K03406]
  C1H71_17265: hypothetical protein [K03406]
  C1H71_19340: methyl-accepting chemotaxis protein [K03406]
  C1H71_19625: hypothetical protein [K03406]
  C1H71_19710: hypothetical protein [K03406]
  C1H71_01290: chemotaxis protein CheA [K03407; EC 2.7.13.3]
  C1H71_15420: chemotaxis protein CheA [K03407; EC 2.7.13.3]
  C1H71_15470: chemotaxis protein CheA [K03407; EC 2.7.13.3]
  C1H71_01275: chemotaxis protein CheW [K03408]
  C1H71_01300: chemotaxis protein CheW [K03408]
  C1H71_15475: chemotaxis protein CheW [K03408]
  C1H71_19345: chemotaxis protein CheW [K03408]
  C1H71_17600: hypothetical protein [K03410]
  C1H71_15490: chemotaxis protein CheD [K03411; EC 3.5.1.44]
  C1H71_19350: hypothetical protein [K03411; EC 3.5.1.44]
  C1H71_01310: chemotaxis response regulator protein-glutamate methylesterase [K03412; EC 3.1.1.61, 3.5.1.44]
  C1H71_15495: chemotaxis response regulator protein-glutamate methylesterase [K03412; EC 3.1.1.61, 3.5.1.44]
  C1H71_19355: chemotaxis response regulator protein-glutamate methylesterase [K03412; EC 3.1.1.61, 3.5.1.44]
  C1H71_01280: two-component system response regulator [K03413]
  C1H71_03995: two-component system response regulator [K03413]
  C1H71_15430: chemotaxis protein CheY [K03413]
  C1H71_15465: response regulator [K03413]
  C1H71_15425: protein phosphatase CheZ [K03414]
  C1H71_15435: fused signal transduction protein\/response regulator [K03415]
  C1H71_15440: fused signal transduction protein\/response regulator [K03415]
  C1H71_05605: chemotaxis protein [K03776]
  C1H71_07610: ABC transporter substrate-binding protein [K12368]

This pathway is Bacterial chemotaxis - Iodobacter fluviatilis.
KEGG pathway ifl02030
Class: Cellular Processes > Cell motility

Chemotaxis is the process by which cells sense chemical gradients in their environment and then move towards more favorable conditions. In chemotaxis, events at the receptors control autophosphorylation of the CheA histidine kinase, and the phosphohistidine is the substrate for the response regulator CheY, which catalyzes the transfer of the phosphoryl group to a conserved aspartate. The resulting CheY-P can interact with the switch mechanism in the motor. This interaction causes a change in behavior, such as in direction or speed of rotation of flagella.
